Organism: Cardamine hirsuta
Source: MapMan bin assignment (PLAZA 5.0)

Genes assigned to this bin (1):
- CARHR272100

MapMan bin: Protein homeostasis > ubiquitin-proteasome system > 26S proteasome > 19S regulatory particle > ATPase components > regulatory component RPT3
Identifier: 19.2.5.2.1.3
Parent bin: Protein homeostasis > ubiquitin-proteasome system > 26S proteasome > 19S regulatory particle > ATPase components
